Cysteine Metabolism in Dietzia maris DSM 43672
Subsystem of EMBL GEMs Dietzia maris DSM 43672, a genome-scale metabolic model of Dietzia maris DSM 43672. It holds 12 reactions and 14 genes.
The model file names no subsystems; reactions are grouped by the subsystem or pathway that their identifiers have in BiGG, VMH, KEGG or MetaCyc, so a group may be only a fragment of its pathway.

1. Alanyl aminopeptidase (cys-gly), EC 3.4.13.18
   Cys-Gly + H2O → L-Cysteine + Glycine  (cytosol)
   Genes: WP_061227640.1 or WP_061915733.1 or WP_082767850.1

2. Cysteine synthase  Thiosulfate, EC 2.5.1.47, 2.5.1.49, 4.2.99.8
   O-Acetyl-L-serine + Reduced thioredoxin + Thiosulfate ⇌ Acetate + L-Cysteine + H+ + Sulfite + Oxidized thioredoxin  (cytosol)
   Genes: WP_007629536.1

3. Cysteine desulfurase
   L-Cysteine → L-Alanine + Sulfur  (cytosol)
   Genes: WP_061229415.1

4. Sulfite reductase  NADPH2, EC 1.8.1.2
   5 H+ + 3 NADPH + Sulfite → 3 H2O + Hydrogen sulfide + 3 NADP+  (cytosol)

5. Cysteine synthase, EC 2.5.1.65
   O-Acetyl-L-serine + Hydrogen sulfide → Acetate + L-Cysteine + H+  (cytosol)
   Genes: WP_007629536.1

6. Cysteine synthase, EC 2.5.1.47, 2.5.1.65
   O-Acetyl-L-serine + Hydrogen sulfide → Acetate + L-Cysteine  (cytosol)
   Genes: WP_007629536.1

7. Sulfate adenyltransferase, EC 2.7.7.4
   ATP + GTP + H2O + Sulfate → Adenosine 5'-phosphosulfate + GDP + Phosphate + Diphosphate  (cytosol)
   Genes: WP_061228291.1 or (WP_061229344.1 and WP_083961785.1)

8. Adenylyl-sulfate kinase, EC 2.7.1.25
   Adenosine 5'-phosphosulfate + ATP → ADP + H+ + 3'-Phosphoadenylyl sulfate  (cytosol)
   Genes: WP_061229344.1 and WP_083961785.1

9. Phosphoadenylyl-sulfate reductase (thioredoxin), EC 1.8.4.8
   3'-Phosphoadenylyl sulfate + Reduced thioredoxin → 2 H+ + Adenosine 3',5'-bisphosphate + Sulfite + Oxidized thioredoxin  (cytosol)
   Genes: WP_007629616.1 or WP_061228326.1 or WP_063935094.1

10. 3',5'-bisphosphate nucleotidase, EC 3.1.3.7
   H2O + Adenosine 3',5'-bisphosphate → AMP + Phosphate  (cytosol)
   Genes: WP_061228331.1

11. Serine O-acetyltransferase, EC 2.3.1.30
   Acetyl-CoA + L-Serine ⇌ O-Acetyl-L-serine + CoA  (cytosol)
   Genes: WP_061227832.1 or WP_061914453.1

12. O-acetyl-L-serine sulfhydrylase, EC 2.5.1.47
   O-Acetyl-L-serine + Thiosulfate → Acetate + S-Sulfo-L-cysteine  (cytosol)
   Genes: WP_007629536.1

Genes: WP_061229344.1, WP_083961785.1, WP_007629536.1, WP_061227640.1, WP_061915733.1, WP_082767850.1, WP_061228331.1, WP_061229415.1, WP_007629616.1, WP_061228326.1, WP_063935094.1, WP_061228291.1, WP_061227832.1, WP_061914453.1